Organism: Tribolium castaneum. Proteins placed by automatic annotation (unreviewed entries).

Other members. Genes: AUGUSTUS-3.0.2_03419 (TcasGA2_TC003419, D6WGG4), AUGUSTUS-3.0.2_04234 (TcasGA2_TC004234, D7EIA6)

Pathway: protein neddylation (protein modification) in Tribolium castaneum.
